MapMan bin: RNA processing > RNA modification > tRNA methylation > tRNA adenosine-methyltransferase (TRM13)
Species: Setaria italica
Database: MapMan bin assignment (PLAZA 5.0)
Identifier: 16.5.7.12
Parent bin: RNA processing > RNA modification > tRNA methylation

Genes assigned to this bin (1):
- Seita.9G022900
